Organism: Caldithrix abyssi DSM 13497. Proteins placed by automatic annotation (unreviewed entries).

Sub-pathway: D-fructose 6-phosphate from N-acetylneuraminate
Step 3 of 5: N-acylglucosamine-6-phosphate 2-epimerase (EC 5.1.3.9). Genes: nanE (Calab_3624, H1XYF5)
  an N-acyl-D-glucosamine 6-phosphate = an N-acyl-D-mannosamine 6-phosphate [RHEA:23932]
Step 5 of 5: glucosamine-6-phosphate deaminase (EC 3.5.99.6). Genes: nagB (Calab_2524, H1XNG3)
  alpha-D-glucosamine 6-phosphate + H2O = beta-D-fructose 6-phosphate + NH4(+) [RHEA:12172]

Pathway: N-acetylneuraminate degradation (amino-sugar metabolism) in Caldithrix abyssi DSM 13497.
